A KEGG organism pathway
Organism: Thalassobaculum sp. OXR-137 (Prokaryotes > Bacteria > Alphaproteobacteria > Thalassobaculum)
Derived from the reference map by orthology, which does not show that the pathway is active here.

Genes:
  T8K17_24685: DNA-directed RNA polymerase subunit alpha [K03040; EC 2.7.7.6]
  rpoB (T8K17_24840): DNA-directed RNA polymerase subunit beta [K03043; EC 2.7.7.6]
  rpoC (T8K17_24835): DNA-directed RNA polymerase subunit beta' [K03046; EC 2.7.7.6]
  rpoZ (T8K17_17505): DNA-directed RNA polymerase subunit omega [K03060; EC 2.7.7.6]

This pathway is RNA polymerase - Thalassobaculum sp. OXR-137.
KEGG pathway thar03020
Class: Genetic Information Processing > Transcription
